Glycine biosynthesis in Secundilactobacillus collinoides

Class: Amino-acid biosynthesis. Proteins placed by automatic annotation (unreviewed entries).

Sub-pathway: glycine from L-serine
Step 1 of 1: glycine hydroxymethyltransferase (EC 2.1.2.1). Genes: glyA (TY91_08790, A0A166GUW3)
  (6R)-5,10-methylene-5,6,7,8-tetrahydrofolate + glycine + H2O = (6S)-5,6,7,8-tetrahydrofolate + L-serine [RHEA:15481]
